N-acetylneuraminate degradation in Klebsiella aerogenes KCTC 2190

Class: Amino-sugar metabolism. Proteins placed by automatic annotation (unreviewed entries).

Sub-pathway: D-fructose 6-phosphate from N-acetylneuraminate
Step 1 of 5: N-acetylneuraminate lyase (EC 4.1.3.3). Genes: nanA (EAE_03255, A0A0H3FJT8)
  aceneuramate = aldehydo-N-acetyl-D-mannosamine + pyruvate [RHEA:23296]
Step 2 of 5: N-acylmannosamine kinase (EC 2.7.1.60). Genes: nanK (EAE_03240, A0A0H3FJK9)
  an N-acyl-D-mannosamine + ATP = an N-acyl-D-mannosamine 6-phosphate + ADP + H(+) [RHEA:23832]
Step 3 of 5: N-acylglucosamine-6-phosphate 2-epimerase (EC 5.1.3.9). Genes: nanE (EAE_03245, A0A0H3FLA3)
  an N-acyl-D-glucosamine 6-phosphate = an N-acyl-D-mannosamine 6-phosphate [RHEA:23932]
Step 5 of 5: glucosamine-6-phosphate deaminase (EC 3.5.99.6). Genes: nagB (EAE_13990, A0A0H3FQ98)
  alpha-D-glucosamine 6-phosphate + H2O = beta-D-fructose 6-phosphate + NH4(+) [RHEA:12172]
